Siroheme biosynthesis in Pseudopedobacter saltans DSM 12145

Class: Porphyrin-containing compound metabolism. Proteins placed by automatic annotation (unreviewed entries).

Sub-pathway: sirohydrochlorin from precorrin-2
Step 1 of 1: precorrin-2 dehydrogenase (EC 1.3.1.76). Genes: Pedsa_0237 (F0SEF8)
  precorrin-2 + NAD(+) = sirohydrochlorin + NADH + 2 H(+) [RHEA:15613]
